One subsystem of EMBL GEMs Desulfomicrobium baculatum DSM 4028, a genome-scale metabolic model of Desulfomicrobium baculatum DSM 4028: 22 reactions and 32 genes.
The model file names no subsystems; reactions are grouped by the subsystem or pathway that their identifiers have in BiGG, VMH, KEGG or MetaCyc, so a group may be only a fragment of its pathway.

1. 3-deoxy-D-arabino-heptulosonate 7-phosphate synthetase, EC 2.5.1.54
   D-Erythrose 4-phosphate + H2O + Phosphoenolpyruvate → 2-Dehydro-3-deoxy-D-arabino-heptonate 7-phosphate + Phosphate  (cytosol)

2. 3-dehydroquinate synthase, EC 4.2.3.4
   2-Dehydro-3-deoxy-D-arabino-heptonate 7-phosphate → 3-Dehydroquinate + Phosphate  (cytosol)

3. 3-dehydroquinate dehydratase, irreversible, EC 4.2.1.10
   3-Dehydroquinate → 3-Dehydroshikimate + H2O  (cytosol)
   Genes: WP_015774649.1

4. Shikimate dehydrogenase, EC 1.1.1.282
   3-Dehydroshikimate + H+ + NADPH ⇌ NADP+ + Shikimate  (cytosol)
   Genes: WP_015774889.1

5. Shikimate kinase, EC 2.7.1.71
   ATP + Shikimate → ADP + H+ + Shikimate 5-phosphate  (cytosol)
   Genes: WP_012805724.1 or WP_050762059.1

6. 3-phosphoshikimate 1-carboxyvinyltransferase, EC 2.5.1.19
   Phosphoenolpyruvate + Shikimate 5-phosphate ⇌ 5-O-(1-Carboxyvinyl)-3-phosphoshikimate + Phosphate  (cytosol)
   Genes: WP_015774975.1

7. Chorismate synthase, EC 4.2.3.5
   5-O-(1-Carboxyvinyl)-3-phosphoshikimate → Chorismate + Phosphate  (cytosol)
   Genes: WP_015775041.1

8. Anthranilate synthase, EC 4.1.3.27
   Chorismate + L-Glutamine → Anthranilate + L-Glutamate + H+ + Pyruvate  (cytosol)
   Genes: WP_015774977.1 or WP_015774979.1 or WP_015774980.1 or (WP_015774977.1 and WP_015774978.1)

9. Anthranilate phosphoribosyltransferase, EC 2.4.2.18
   Anthranilate + 5-Phospho-alpha-D-ribose 1-diphosphate → Diphosphate + N-(5-Phospho-D-ribosyl)anthranilate  (cytosol)
   Genes: WP_015774977.1 or WP_015774979.1

10. Phosphoribosylanthranilate isomerase (irreversible), EC 5.3.1.24
   N-(5-Phospho-D-ribosyl)anthranilate → 1-(2-Carboxyphenylamino)-1-deoxy-D-ribulose 5-phosphate  (cytosol)
   Genes: WP_015774980.1 or WP_015774981.1 or WP_015775495.1

11. Indole-3-glycerol-phosphate synthase, EC 4.1.1.48
   1-(2-Carboxyphenylamino)-1-deoxy-D-ribulose 5-phosphate + H+ → C'-(3-Indolyl)-glycerol 3-phosphate + CO2 + H2O  (cytosol)
   Genes: WP_015774980.1 or WP_015774981.1

12. Tryptophan synthase (indoleglycerol phosphate), EC 4.2.1.20
   C'-(3-Indolyl)-glycerol 3-phosphate + L-Serine → Glyceraldehyde 3-phosphate + H2O + L-Tryptophan  (cytosol)
   Genes: WP_015773176.1 and WP_015774983.1

13. Tryptophan synthase (indoleglycerol phosphate), EC 4.2.1.20
   C'-(3-Indolyl)-glycerol 3-phosphate → Glyceraldehyde 3-phosphate + Indole  (cytosol)
   Genes: WP_015774983.1

14. Tryptophan synthase (indole), EC 4.2.1.20
   Indole + L-Serine → H2O + L-Tryptophan  (cytosol)
   Genes: WP_015773176.1 or WP_015774982.1

15. Phenylalanine transaminase, EC 2.6.1.9
   2-Oxoglutarate + L-Phenylalanine ⇌ L-Glutamate + Phenylpyruvate  (cytosol)
   Genes: WP_012805405.1 or WP_012805714.1 or WP_015772927.1 or WP_015773574.1 or WP_015774191.1 or WP_015775151.1 or WP_015775216.1 or WP_015775462.1 or WP_081434336.1

16. Tyrosine transaminase, EC 2.6.1.1, 2.6.1.5, 2.6.1.57
   2-Oxoglutarate + L-Tyrosine ⇌ 3-(4-Hydroxyphenyl)pyruvate + L-Glutamate  (cytosol)
   Genes: WP_012805714.1 or WP_015772927.1 or WP_015773574.1 or WP_015774191.1 or WP_015775151.1 or WP_015775216.1 or WP_015775462.1

17. Indolepyruvate ferredoxin oxidoreductase (hydroxyphenylpyvurate)
   3-(4-Hydroxyphenyl)pyruvate + CoA + Ferredoxin (oxidized form 4:2) ⇌ CO2 + H+ + 4 Hydroxyphenylacetyl CoA C29H42N7O18P3S + Ferredoxin (reduced form 4:2)  (cytosol)
   Genes: (WP_015774484.1 and WP_015774485.1) or (WP_015774885.1 and WP_015774886.1 and WP_015774887.1 and WP_015774888.1)

18. Indolepyruvate ferredoxin oxidoreductase (phenylpyvurate)
   CoA + Phenylpyruvate + Ferredoxin (oxidized form 4:2) ⇌ CO2 + H+ + Phenylacetyl-CoA + Ferredoxin (reduced form 4:2)  (cytosol)
   Genes: (WP_015774484.1 and WP_015774485.1) or (WP_015774885.1 and WP_015774886.1 and WP_015774887.1 and WP_015774888.1)

19. Indolepyruvate ferredoxin oxidoreductase
   CoA + Indolepyruvate + Ferredoxin (oxidized form 4:2) ⇌ CO2 + H+ + Ferredoxin (reduced form 4:2) + S-2-(indol-3-yl)acetyl-CoA  (cytosol)
   Genes: (WP_015774484.1 and WP_015774485.1) or (WP_015774885.1 and WP_015774886.1 and WP_015774887.1 and WP_015774888.1)

20. Chorismate mutase, EC 5.4.99.5
   Chorismate → Prephenate  (cytosol)
   Genes: WP_015774974.1 or WP_015774976.1

21. Prephenate dehydrogenase, EC 1.3.1.12
   NAD+ + Prephenate → 3-(4-Hydroxyphenyl)pyruvate + CO2 + NADH  (cytosol)
   Genes: WP_015774976.1

22. Prephenate dehydratase, EC 4.2.1.91
   H+ + Prephenate → CO2 + H2O + Phenylpyruvate  (cytosol)
   Genes: WP_015774974.1

Genes: WP_015774977.1, WP_015774979.1, WP_015774980.1, WP_015774978.1, WP_015774974.1, WP_015774976.1, WP_015775041.1, WP_015774649.1, WP_015774981.1, WP_015774484.1, WP_015774485.1, WP_015774885.1, WP_015774886.1, WP_015774887.1, WP_015774888.1, WP_012805405.1, WP_012805714.1, WP_015772927.1, WP_015773574.1, WP_015774191.1, WP_015775151.1, WP_015775216.1, WP_015775462.1, WP_081434336.1, WP_015775495.1, WP_015774975.1, WP_015774889.1, WP_012805724.1, WP_050762059.1, WP_015773176.1, WP_015774983.1, WP_015774982.1

Subsystem: Tyrosine, Tryptophan, and Phenylalanine Metabolism